beta-Alanine metabolism - Sanguibacter keddieii
KEGG pathway ske00410
Organism: Sanguibacter keddieii (Prokaryotes > Bacteria > Actinomycetota > Sanguibacter)
Derived from the reference map by orthology, which does not show that the pathway is active here.
Class: Metabolism > Metabolism of other amino acids

Reactions
* Propanoyl-CoA <=> Propenoyl-CoA. Propanoyl-CoA + Oxygen <=> Propenoyl-CoA + Hydrogen peroxide (R12356, EC 1.3.3.6). Catalysed by acyl-CoA oxidase: Sked_34870.
* beta-Alanine <=> 3-Oxopropanoate. beta-Alanine + 2-Oxoglutarate <=> 3-Oxopropanoate + L-Glutamate (R00908, EC 2.6.1.55). Catalysed by taurine---2-oxoglutarate transaminase: Sked_24140.
* beta-Alanine => Pantothenate. ATP + (R)-Pantoate + beta-Alanine <=> AMP + Diphosphate + Pantothenate (R02473, EC 6.3.2.1). Catalysed by pantoate--beta-alanine ligase: Sked_32010.
* L-Aspartate => beta-Alanine. L-Aspartate <=> beta-Alanine + CO2 (R00489, EC 4.1.1.11). Catalysed by aspartate 1-decarboxylase: Sked_32000.
* 5,6-Dihydrouracil <=> 3-Ureidopropionate. 5,6-Dihydrouracil + H2O <=> 3-Ureidopropionate (R02269, EC 3.5.2.2). Catalysed by dihydropyrimidinase: Sked_24200.
* 3-Ureidopropionate <=> beta-Alanine. 3-Ureidopropionate + H2O <=> beta-Alanine + CO2 + Ammonia (R00905, EC 3.5.1.6). Catalysed by beta-ureidopropionase: Sked_24210.
